# Vesicle trafficking > multi-pathway trafficking regulation > target membrane fusion > regulation > regulatory protein (alpha-SNAP/SEC17)

Organism: Physcomitrium patens
Source: MapMan bin assignment (MapMan store resource 542)

Genes assigned to this bin (4):
pp3c17_810v3.1, pp3c18_14770v3.1, pp3c22_5920v3.1, pp3c24_9330v3.1

Identifier: 22.5.3.2.5
Parent bin: Vesicle trafficking > multi-pathway trafficking regulation > target membrane fusion > regulation
